MapMan bin: Coenzyme metabolism > iron-sulfur cluster assembly machinery > plastid-to-cytosol iron-sulfur cluster transfer
Species: Vaccinium macrocarpon
Database: MapMan bin assignment (PLAZA 5.0)
Identifier: 7.11.4
Parent bin: Coenzyme metabolism > iron-sulfur cluster assembly machinery
Child terms with annotated genes: Coenzyme metabolism > iron-sulfur cluster assembly machinery > plastid-to-cytosol iron-sulfur cluster transfer > transfer factor (NEET) (1)

Coenzyme metabolism > iron-sulfur cluster assembly machinery > plastid-to-cytosol iron-sulfur cluster transfer > transfer factor (NEET) (1):
vmacro06759
